Organism: Paramagnetospirillum magneticum AMB-1. Proteins placed by automatic annotation (unreviewed entries).

Sub-pathway: sulfite from sulfate
Step 1 of 3: sulfate adenylyltransferase (EC 2.7.7.4); adenylyl-sulfate kinase (EC 2.7.1.25). Genes: cysC (amb2212, Q2W559)
  sulfate + ATP + H(+) = adenosine 5'-phosphosulfate + diphosphate [RHEA:18133]
  adenosine 5'-phosphosulfate + ATP = 3'-phosphoadenylyl sulfate + ADP + H(+) [RHEA:24152]

Pathway: hydrogen sulfide biosynthesis (sulfur metabolism) in Paramagnetospirillum magneticum AMB-1.
